One subsystem of AGORA2 Actinomyces gerencseriae DSM 6844, a genome-scale metabolic model of Actinomyces gerencseriae DSM 6844, version 2.01: 4 reactions and 5 genes.

1. Sulfite reductase (ferredoxin), EC 1.8.7.1
   3 Oxidized ferredoxin + 3 Water + Hydrogen sulfide ⇌ 3 Reduced ferredoxin + 2 proton + Sulfite  (cytosol)
   Genes: G448_RS0100695
   MetaNetX MNXR84814

2. Sulfate adenyltransferase, EC 2.7.7.4
   ATP + GTP + Water + sulfate → 5-adenylyl sulfate(2-) + GDP + hydrogenphosphate + Diphosphate  (cytosol)
   Genes: G448_RS0100675 and unknown gene
   MetaNetX MNXR69878

3. AMP,sulfite:thioredoxin-disulfide oxidoreductase(adenosine-5-phosphosulfate-forming), EC 1.8.4.10
   Water + Phosphoadenosine phosphosulfate + Reduced thioredoxin → AMP + 2 proton + hydrogenphosphate + Sulfite + Oxidized thioredoxin  (cytosol)
   Genes: G448_RS0100690 and G448_RS0100690
   MetaNetX MNXR81713

4. Thioredoxin reductase (EC 1.8.1.9)
   proton + Nicotinamide adenine dinucleotide phosphate - reduced + Oxidized thioredoxin ⇌ Nicotinamide adenine dinucleotide phosphate + Reduced thioredoxin  (cytosol)
   Genes: G448_RS0112260 or G448_RS0112965
   MetaNetX MNXR84310

Genes: G448_RS0100695, G448_RS0100690, G448_RS0100675, G448_RS0112260, G448_RS0112965

Subsystem: Sulfur metabolism